L-arginine biosynthesis in Nocardiopsis aegyptia

Class: Amino-acid biosynthesis. Proteins placed by automatic annotation (unreviewed entries).

Sub-pathway: N(2)-acetyl-L-ornithine from L-glutamate
Step 1 of 4: amino-acid N-acetyltransferase (EC 2.3.1.1); glutamate N-acetyltransferase (EC 2.3.1.35). Genes: argJ (HNR10_003831, A0A7Z0ERD1)
  L-glutamate + acetyl-CoA = N-acetyl-L-glutamate + CoA + H(+) [RHEA:24292]
  N(2)-acetyl-L-ornithine + L-glutamate = N-acetyl-L-glutamate + L-ornithine [RHEA:15349]
Step 2 of 4: acetylglutamate kinase (EC 2.7.2.8). Genes: argB (HNR10_005179, A0A7Z0ES61)
  N-acetyl-L-glutamate + ATP = N-acetyl-L-glutamyl 5-phosphate + ADP [RHEA:14629]
Step 3 of 4: N-acetyl-gamma-glutamyl-phosphate reductase (EC 1.2.1.38). Genes: argC (HNR10_005177, A0A7Z0ET47)
  N-acetyl-L-glutamate 5-semialdehyde + phosphate + NADP(+) = N-acetyl-L-glutamyl 5-phosphate + NADPH + H(+) [RHEA:21588]
Step 4 of 4: acetylornithine transaminase (EC 2.6.1.11). Genes: argD (HNR10_005180, A0A7Z0ESF0)
  N(2)-acetyl-L-ornithine + 2-oxoglutarate = N-acetyl-L-glutamate 5-semialdehyde + L-glutamate [RHEA:18049]

Sub-pathway: carbamoyl phosphate from bicarbonate
Step 1 of 1: carbamoyl-phosphate synthase (glutamine-hydrolyzing) (EC 6.3.5.5). Genes: carA (HNR10_005138, A0A7Z0EST1)
  hydrogencarbonate + L-glutamine + 2 ATP + H2O = carbamoyl phosphate + L-glutamate + 2 ADP + phosphate + 2 H(+) [RHEA:18633]
  L-glutamine + H2O = L-glutamate + NH4(+) [RHEA:15889]
Step 1 of 1: carbamoyl-phosphate synthase (glutamine-hydrolyzing) (EC 6.3.5.5); carbamoyl-phosphate synthase (ammonia) (EC 6.3.4.16). Genes: carB (HNR10_005139, A0A7Z0EU02)
  hydrogencarbonate + L-glutamine + 2 ATP + H2O = carbamoyl phosphate + L-glutamate + 2 ADP + phosphate + 2 H(+) [RHEA:18633]
  hydrogencarbonate + NH4(+) + 2 ATP = carbamoyl phosphate + 2 ADP + phosphate + 2 H(+) [RHEA:18029]

Sub-pathway: L-arginine from L-ornithine and carbamoyl phosphate
Step 2 of 3: argininosuccinate synthase (EC 6.3.4.5). Genes: argG (HNR10_005183, A0A7Z0ESV9), argG (HNR10_004649, A0A7Z0JBX0)
  L-citrulline + L-aspartate + ATP = 2-(N(omega)-L-arginino)succinate + AMP + diphosphate + H(+) [RHEA:10932]
Step 3 of 3: argininosuccinate lyase (EC 4.3.2.1). Genes: argH (HNR10_005184, A0A7Z0EU31)
  2-(N(omega)-L-arginino)succinate = fumarate + L-arginine [RHEA:24020]

Not placed at a step:
Other members. Genes: argR (HNR10_005182, A0A7Z0ES73)
